# C5-Branched dibasic acid metabolism - Ensifer canadensis
KEGG pathway ecaa00660
Organism: Ensifer canadensis (Prokaryotes > Bacteria > Alphaproteobacteria > Ensifer)
The steps and any description are KEGG's general ones. This genome's genes are matched to them by orthology.
Class: Metabolism > Carbohydrate metabolism

Isoleucine biosynthesis, pyruvate => 2-oxobutanoate (module M00535, partly present):
(1) Pyruvate => (R)-2-Methylmalate. Reaction R07399. No gene is listed for this step.
(2) (R)-2-Methylmalate <=> 2-Methylmaleate. (R)-2-Methylmalate <=> 2-Methylmaleate + H2O (R03896, EC 4.2.1.35). Catalysed by 3-isopropylmalate/(R)-2-methylmalate dehydratase large subunit: leuC (J3R84_16995); 3-isopropylmalate/(R)-2-methylmalate dehydratase small subunit: leuD (J3R84_16860).
(3) 2-Methylmaleate <=> D-erythro-3-Methylmalate. 2-Methylmaleate + H2O <=> D-erythro-3-Methylmalate (R03898, EC 4.2.1.35). Catalysed by 3-isopropylmalate/(R)-2-methylmalate dehydratase large subunit: leuC; 3-isopropylmalate/(R)-2-methylmalate dehydratase small subunit: leuD.
(4) D-erythro-3-Methylmalate <=> 2-Oxobutanoate. 2-Oxobutanoate + CO2 + NADH + H+ <=> D-erythro-3-Methylmalate + NAD+ (R00994, EC 1.1.1.85). Catalysed by 3-isopropylmalate dehydrogenase: leuB (J3R84_17520), leuB (J3R84_34065).

Further reactions:
- Pyruvate => (S)-2-Acetolactate. (S)-2-Acetolactate + CO2 <=> 2 Pyruvate (R00226, EC 2.2.1.6). Catalysed by acetolactate synthase I/II/III large subunit: J3R84_00995, J3R84_10280, J3R84_11265, J3R84_24245, J3R84_27890, J3R84_32390; acetolactate synthase I/III small subunit: ilvN (J3R84_10275).
- Itaconate <=> Itaconyl-CoA. ATP + Itaconate + CoA <=> ADP + Orthophosphate + Itaconyl-CoA (R02404, EC 6.2.1.5). Catalysed by succinyl-CoA synthetase alpha subunit: sucD (J3R84_16555); succinyl-CoA synthetase beta subunit: sucC (J3R84_16560).
